Organism: Citrus clementina
Source: MapMan bin assignment (PLAZA 5.0)

Genes assigned to this bin (6):
- Ciclev10031023m.g
- LOC18032138 (dual specificity protein phosphatase 1)
- LOC18039987 (dual specificity protein phosphatase 12)
- LOC18044946 (dual specificity protein phosphatase PHS1)
- LOC18045052 (protein-tyrosine-phosphatase MKP1)
- LOC18051408 (protein-tyrosine-phosphatase IBR5)

MapMan bin: Protein modification > phosphorylation > protein dual-specifity phosphatase families > MAP-kinase phosphatase
Identifier: 18.4.27.1
Parent bin: Protein modification > phosphorylation > protein dual-specifity phosphatase families
